Homoserine biosynthesis

Organism: Cannabis sativa
Source: Plant Reactome R-CSC-1119295; GO: L-homoserine biosynthetic process (GO:0009090)

Inferred computationally, by protein orthology, from the curated rice pathway; names of forms and residue numbers follow that pathway's proteins.

Parent pathway: Amino acid biosynthesis

Steps in order:

(1) aspartate kinase
Inputs: L-Asp + ATP
Outputs: L-aspartyl-4-phosphate + ADP
Compartment: cytosol
Enzyme or catalyst: aspartate kinase, aspartate kinase activity (EC 2.7.2.4)
Where:
  L-Asp = L-aspartate(1-)
  L-aspartyl-4-phosphate = 4-phospho-L-aspartic acid
  aspartate kinase = any of Homologues of aspartokinase (LOC_OS03G63330.1), LOC115713163
  Homologues of aspartokinase (LOC_OS03G63330.1) = any of LOC115715268, LOC115700829
Next: step 2
Leads on, in another pathway, to: aspartate-semialdehyde dehydrogenase plastidic (in Lysine biosynthesis VI)

(2) aspartate-semialdehyde dehydrogenase
Inputs: L-aspartyl-4-phosphate + NADPH + H+
Outputs: L-aspartate-semialdehyde + NADP+ + Pi
Compartment: cytosol
Enzyme or catalyst: aspartate-semialdehyde dehydrogenase, aspartate-semialdehyde dehydrogenase (NADP+) activity (EC 1.2.1.11)
Where:
  L-aspartate-semialdehyde = L-aspartic 4-semialdehyde
  aspartate-semialdehyde dehydrogenase = any of Homologues of semialdehyde dehydrogenase (LOC_OS03G42110.1), evm.TU.07.1693
  Homologues of semialdehyde dehydrogenase (LOC_OS03G42110.1) = any of evm.TU.01.482, evm.TU.01.484
Next: step 3
Leads on, in another pathway, to: dihydrodipicolinate synthase (in Lysine biosynthesis I)

(3) homoserine dehydrogenase
Inputs: L-aspartate-semialdehyde + H+ + NAD(P)H
Outputs: homoserine + NAD(P)+
Compartment: cytosol
Enzyme or catalyst: homoserine dehydrogenase, homoserine dehydrogenase activity (EC 1.1.1.3)
Where:
  NAD(P)H = any of NADH, NADPH
  homoserine = L-homoserine
  NAD(P)+ = any of NAD+, NADP+
  homoserine dehydrogenase = any of LOC115721145, LOC115713163

Members (7): LOC115700829, LOC115713163, LOC115715268, LOC115721145, evm.TU.01.482, evm.TU.01.484, evm.TU.07.1693